Organism: Salinihabitans flavidus. Proteins placed by automatic annotation (unreviewed entries).

Sub-pathway: phosphatidylglycerol from CDP-diacylglycerol
Step 2 of 2: phosphatidylglycerophosphatase (EC 3.1.3.27). Genes: SAMN04490248_103214 (A0A1H8NJJ5)
  a 1,2-diacyl-sn-glycero-3-phospho-(1'-sn-glycero-3'-phosphate) + H2O = a 1,2-diacyl-sn-glycero-3-phospho-(1'-sn-glycerol) + phosphate [RHEA:33751]

Pathway: phosphatidylglycerol biosynthesis (phospholipid metabolism) in Salinihabitans flavidus.
